# DNA damage response > nonhomologous end-joining (NHEJ) repair > LIG4-XRCC4 ligase complex

Organism: Ananas comosus
Source: MapMan bin assignment (PLAZA 5.0)

DNA damage response > nonhomologous end-joining (NHEJ) repair > LIG4-XRCC4 ligase complex > DNA ligase component LIG4 (1):
- Aco006546

DNA damage response > nonhomologous end-joining (NHEJ) repair > LIG4-XRCC4 ligase complex > component XRCC4 (1):
- Aco009657

Identifier: 14.4.3
Parent bin: DNA damage response > nonhomologous end-joining (NHEJ) repair
Child terms with annotated genes: DNA damage response > nonhomologous end-joining (NHEJ) repair > LIG4-XRCC4 ligase complex > DNA ligase component LIG4 (1); DNA damage response > nonhomologous end-joining (NHEJ) repair > LIG4-XRCC4 ligase complex > component XRCC4 (1)
